Organism: Avicennia marina
Source: MapMan bin assignment (PLAZA 5.0)

Genes assigned to this bin (5):
MSTRG.311, MSTRG.312, MSTRG.3973, MSTRG.5083, MSTRG.8233

MapMan bin: RNA processing > messenger ribonucleoparticle (mRNP) export > TREX-2 mRNP trafficking complex > scaffold component GANP/SAC3
Identifier: 16.10.2.1
Parent bin: RNA processing > messenger ribonucleoparticle (mRNP) export > TREX-2 mRNP trafficking complex
